MapMan bin: Protein modification > glycosylation > N-linked glycosylation > oligosaccharyl transferase (OST) complex > component OST3/6
Species: Zea mays
Database: MapMan bin assignment (MapMan store resource 537)
Identifier: 18.1.1.5.3
Parent bin: Protein modification > glycosylation > N-linked glycosylation > oligosaccharyl transferase (OST) complex

Genes assigned to this bin (1):
- LOC100282286 (uncharacterized LOC100282286)
